DNA damage response > base excision repair (BER) > apurinic/apyrimidinic (AP) endonuclease activities > AP-endonuclease (APE2)
Lotus japonicus, MapMan bin assignment (PLAZA 5.0)

Identifier: 14.5.10.2
Parent bin: DNA damage response > base excision repair (BER) > apurinic/apyrimidinic (AP) endonuclease activities

Genes assigned to this bin (1):
- Lj4g0015609
